Alanine, aspartate and glutamate metabolism - Sebaldella termitidis
KEGG pathway str00250
Organism: Sebaldella termitidis (Prokaryotes > Bacteria > Fusobacteriota > Sebaldella)
Projected from a reference pathway through KEGG orthologs, so not all of it need apply to this organism.
Class: Metabolism > Amino acid metabolism

[Reactions]
* L-Glutamate <=> Ammonia + 2-Oxoglutarate. L-Glutamate + NADP+ + H2O <=> 2-Oxoglutarate + Ammonia + NADPH + H+ (R00248, EC 1.4.1.13, 1.4.1.4). Catalysed by glutamate dehydrogenase (NADP+): Sterm_0271; glutamate synthase (NADPH) large chain: Sterm_2340; glutamate synthase (NADPH) small chain: Sterm_0257, Sterm_0793, Sterm_2339.
* L-Glutamine + 2-Oxoglutarate => L-Glutamate. 2 L-Glutamate + NADP+ <=> L-Glutamine + 2-Oxoglutarate + NADPH + H+ (R00114, EC 1.4.1.13). Catalysed by glutamate synthase (NADPH) large chain: Sterm_2340; glutamate synthase (NADPH) small chain: Sterm_0257, Sterm_0793, Sterm_2339.
* L-Glutamate => L-Glutamine. ATP + L-Glutamate + Ammonia <=> ADP + Orthophosphate + L-Glutamine (R00253, EC 6.3.1.2). Catalysed by glutamine synthetase: Sterm_2341.
* L-Glutamine => Ammonia + L-Glutamate. L-Glutamine + H2O <=> L-Glutamate + Ammonia (R00256, EC 6.3.5.5). Catalysed by carbamoyl-phosphate synthase large subunit: Sterm_2669; carbamoyl-phosphate synthase small subunit: Sterm_2670.
* L-Glutamine => Carbamoyl phosphate. 2 ATP + L-Glutamine + HCO3- + H2O <=> 2 ADP + Orthophosphate + L-Glutamate + Carbamoyl phosphate (R00575, EC 6.3.5.5). Catalysed by carbamoyl-phosphate synthase large subunit: Sterm_2669; carbamoyl-phosphate synthase small subunit: Sterm_2670.
* L-Glutamine => D-Glucosamine 6-phosphate. L-Glutamine + D-Fructose 6-phosphate <=> L-Glutamate + D-Glucosamine 6-phosphate (R00768, EC 2.6.1.16). Catalysed by glutamine---fructose-6-phosphate transaminase (isomerizing): Sterm_1546.
* L-Glutamine => 5-Phosphoribosylamine. 5-Phosphoribosylamine + Diphosphate + L-Glutamate <=> L-Glutamine + 5-Phospho-alpha-D-ribose 1-diphosphate + H2O (R01072, EC 2.4.2.14). Catalysed by amidophosphoribosyltransferase: Sterm_2109.
* L-Aspartate <=> Oxaloacetate. L-Aspartate + 2-Oxoglutarate <=> Oxaloacetate + L-Glutamate (R00355, EC 2.6.1.1). Catalysed by aspartate aminotransferase: Sterm_2238.
* L-Aspartate => L-Asparagine. ATP + L-Aspartate + Ammonia <=> AMP + Diphosphate + L-Asparagine (R00483, EC 6.3.1.1). Catalysed by aspartate--ammonia ligase: Sterm_1588.
* L-Aspartate <=> D-Aspartate (R00491, EC 5.1.1.13). Catalysed by aspartate racemase: Sterm_4003.
* L-Aspartate <=> L-Asparagine. ATP + L-Aspartate + L-Glutamine + H2O <=> AMP + Diphosphate + L-Asparagine + L-Glutamate (R00578, EC 6.3.5.4). Catalysed by asparagine synthase (glutamine-hydrolysing): Sterm_0374.
* L-Aspartate => N6-(1,2-Dicarboxyethyl)-AMP. GTP + IMP + L-Aspartate <=> GDP + Orthophosphate + N6-(1,2-Dicarboxyethyl)-AMP (R01135, EC 6.3.4.4). Catalysed by adenylosuccinate synthase: Sterm_2149.
* N6-(1,2-Dicarboxyethyl)-AMP => Fumarate. N6-(1,2-Dicarboxyethyl)-AMP <=> Fumarate + AMP (R01083, EC 4.3.2.2). Catalysed by adenylosuccinate lyase: Sterm_2150.
* L-Aspartate => N-Carbamoyl-L-aspartate. Carbamoyl phosphate + L-Aspartate <=> Orthophosphate + N-Carbamoyl-L-aspartate (R01397, EC 2.1.3.2). Catalysed by aspartate carbamoyltransferase catalytic subunit: Sterm_2668; aspartate carbamoyltransferase regulatory subunit: Sterm_2667.
* L-Aspartate => N-(L-Arginino)succinate. ATP + L-Citrulline + L-Aspartate <=> AMP + Diphosphate + N-(L-Arginino)succinate (R01954, EC 6.3.4.5). Catalysed by argininosuccinate synthase: Sterm_2270.
* N-(L-Arginino)succinate => Fumarate. N-(L-Arginino)succinate <=> Fumarate + L-Arginine (R01086, EC 4.3.2.1). Catalysed by argininosuccinate lyase: Sterm_2269.
